Protein glycosylation in Micromonospora robiginosa

Class: Protein modification. Proteins placed by automatic annotation (unreviewed entries).

Other members. Genes: H1D33_10275 (A0A7L6BBE3)
